A KEGG organism pathway
Organism: Rouxiella chamberiensis (Prokaryotes > Bacteria > Enterobacteria > Rouxiella)
Derived from the reference map by orthology, which does not show that the pathway is active here.

[Reaction sequence 1]
1. 3-Phospho-D-glycerate <=> 3-Phosphonooxypyruvate. 3-Phospho-D-glycerate + NAD+ <=> 3-Phosphonooxypyruvate + NADH + H+ (R01513, EC 1.1.1.95). Catalysed by D-3-phosphoglycerate dehydrogenase / 2-oxoglutarate reductase: serA (O1V66_20815), O1V66_03050, O1V66_17060.
2. 3-Phosphonooxypyruvate <=> O-Phospho-L-serine. O-Phospho-L-serine + 2-Oxoglutarate <=> 3-Phosphonooxypyruvate + L-Glutamate (R04173, EC 2.6.1.52). Catalysed by phosphoserine aminotransferase: serC (O1V66_11215).
3. O-Phospho-L-serine => L-Serine. O-Phospho-L-serine + H2O <=> L-Serine + Orthophosphate (R00582, EC 3.1.3.3). Catalysed by phosphoserine phosphatase: serB (O1V66_14765).

[Reaction sequence 2]
1. Choline => Betaine aldehyde. Choline + Acceptor <=> Betaine aldehyde + Reduced acceptor (R01025, EC 1.1.99.1). Catalysed by choline dehydrogenase: betA (O1V66_11500).
2. Betaine aldehyde => Betaine. Betaine aldehyde + NAD+ + H2O <=> Betaine + NADH + 2 H+ (R02565, EC 1.2.1.8). Catalysed by betaine-aldehyde dehydrogenase: betB (O1V66_11505). Alternatively: Betaine aldehyde + NADP+ + H2O <=> Betaine + NADPH + 2 H+ (R02566, EC 1.2.1.8). Catalysed by betaine-aldehyde dehydrogenase: betB.

[Reaction sequence 3]
1. Glycine + Lipoylprotein <=> [Protein]-S8-aminomethyldihydrolipoyllysine + CO2 (R03425, EC 1.4.4.2). Catalysed by glycine cleavage system P protein (glycine dehydrogenase): gcvP (O1V66_20865).
2. [Protein]-S8-aminomethyldihydrolipoyllysine + Tetrahydrofolate <=> Dihydrolipoylprotein + 5,10-Methylenetetrahydrofolate + Ammonia (R04125, EC 2.1.2.10). Catalysed by glycine cleavage system T protein (aminomethyltransferase): gcvT (O1V66_20855).
3. Dihydrolipoylprotein => Lipoylprotein. Dihydrolipoylprotein + NAD+ <=> Lipoylprotein + NADH + H+ (R03815, EC 1.8.1.4). Catalysed by dihydrolipoyl dehydrogenase: lpdA (O1V66_14250).
4. From the substrate of step 2: Glycine + Tetrahydrofolate => Ammonia + 5,10-Methylenetetrahydrofolate. Glycine + Tetrahydrofolate + NAD+ <=> 5,10-Methylenetetrahydrofolate + Ammonia + CO2 + NADH + H+ (R01221, EC 1.4.1.27). Catalysed by glycine cleavage system P protein (glycine dehydrogenase): gcvP; dihydrolipoyl dehydrogenase: lpdA; glycine cleavage system T protein (aminomethyltransferase): gcvT; glycine cleavage system H protein: gcvH (O1V66_20860).

[Reaction sequence 4 (genes listed for only part of it)]
1. L-Aspartate => 4-Phospho-L-aspartate. ATP + L-Aspartate <=> ADP + 4-Phospho-L-aspartate (R00480, EC 2.7.2.4). Catalysed by aspartate kinase: lysC (O1V66_15700); bifunctional aspartokinase / homoserine dehydrogenase 2: O1V66_16625.
2. 4-Phospho-L-aspartate => L-Aspartate 4-semialdehyde. L-Aspartate 4-semialdehyde + Orthophosphate + NADP+ <=> 4-Phospho-L-aspartate + NADPH + H+ (R02291, EC 1.2.1.11). Catalysed by aspartate-semialdehyde dehydrogenase: asd (O1V66_18505).
3. L-Aspartate 4-semialdehyde <=> L-Homoserine. L-Homoserine + NAD+ <=> L-Aspartate 4-semialdehyde + NADH + H+ (R01773, EC 1.1.1.3). Catalysed by bifunctional aspartokinase / homoserine dehydrogenase 2: O1V66_16625. Alternatively: L-Homoserine + NADP+ <=> L-Aspartate 4-semialdehyde + NADPH + H+ (R01775, EC 1.1.1.3). Catalysed by bifunctional aspartokinase / homoserine dehydrogenase 2: O1V66_16625.
4. L-Homoserine => O-Phospho-L-homoserine. ATP + L-Homoserine <=> ADP + O-Phospho-L-homoserine (R01771, EC 2.7.1.39). Catalysed by homoserine kinase: thrB (O1V66_14685).
5. O-Phospho-L-homoserine => L-Threonine. Reaction R01466. No gene is listed for this step.

[Further reactions]
* Glycine <=> L-Serine. 5,10-Methylenetetrahydrofolate + Glycine + H2O <=> Tetrahydrofolate + L-Serine (R00945, EC 2.1.2.1). Catalysed by glycine hydroxymethyltransferase: O1V66_00600.
* L-2,4-Diaminobutanoate => 1,3-Diaminopropane. L-2,4-Diaminobutanoate <=> 1,3-Diaminopropane + CO2 (R07650, EC 4.1.1.86). Catalysed by L-2,4-diaminobutyrate decarboxylase: O1V66_06960.
* L-Threonine <=> Glycine. L-Threonine <=> Glycine + Acetaldehyde (R00751, EC 4.1.2.48). Catalysed by threonine aldolase: ltaE (O1V66_11330).
* Glycine <=> L-2-Amino-3-oxobutanoic acid. Acetyl-CoA + Glycine <=> CoA + L-2-Amino-3-oxobutanoic acid (R00371, EC 2.3.1.29). Catalysed by glycine C-acetyltransferase: O1V66_16780, O1V66_08065.
* Glycine <=> L-Allothreonine. L-Allothreonine <=> Glycine + Acetaldehyde (R06171, EC 4.1.2.48). Catalysed by threonine aldolase: ltaE.
* L-Allothreonine => L-2-Amino-3-oxobutanoic acid. L-Allothreonine + NADP+ <=> L-2-Amino-3-oxobutanoic acid + NADPH + H+ (R10851, EC 1.1.1.381). Catalysed by 3-hydroxy acid dehydrogenase / malonic semialdehyde reductase: ydfG (O1V66_06805).
* L-Threonine => L-2-Amino-3-oxobutanoic acid. L-Threonine + NAD+ <=> L-2-Amino-3-oxobutanoic acid + NADH + H+ (R01465, EC 1.1.1.103). Catalysed by threonine 3-dehydrogenase: tdh (O1V66_16775).
* L-Serine <=> D-Serine (R00589, EC 5.1.1.10). Catalysed by amino-acid racemase: O1V66_01365.
* D-Serine <=> Pyruvate. D-Serine <=> Pyruvate + Ammonia (R00221, EC 4.3.1.18). Catalysed by D-serine dehydratase: O1V66_14050.
* L-Serine => Phosphatidylserine. CDP-diacylglycerol + L-Serine <=> CMP + Phosphatidylserine (R01800, EC 2.7.8.8). Catalysed by CDP-diacylglycerol---serine O-phosphatidyltransferase: pssA (O1V66_13710).
* L-Serine => L-Tryptophan. L-Serine + Indoleglycerol phosphate <=> L-Tryptophan + D-Glyceraldehyde 3-phosphate + H2O (R02722, EC 4.2.1.20). Catalysed by tryptophan synthase alpha chain: trpA (O1V66_09325); tryptophan synthase beta chain: trpB (O1V66_09320).
* D-Glycerate <=> Hydroxypyruvate. D-Glycerate + NAD+ <=> Hydroxypyruvate + NADH + H+ (R01388, EC 1.1.1.81). Catalysed by glyoxylate/hydroxypyruvate/2-ketogluconate reductase: ghrB (O1V66_17450); glyoxylate/hydroxypyruvate reductase: ghrA (O1V66_04165).
* D-Glycerate <=> Hydroxypyruvate. D-Glycerate + NADP+ <=> Hydroxypyruvate + NADPH + H+ (R01392, EC 1.1.1.79, 1.1.1.81). Catalysed by glyoxylate/hydroxypyruvate/2-ketogluconate reductase: ghrB; glyoxylate/hydroxypyruvate reductase: ghrA.
* D-Glycerate => 2-Phospho-D-glycerate. D-Glycerate + ATP <=> 2-Phospho-D-glycerate + ADP (R08572, EC 2.7.1.165). Catalysed by glycerate 2-kinase: O1V66_14055; glycerate 2-kinase: O1V66_04745.
* 2-Phospho-D-glycerate <=> 3-Phospho-D-glycerate (R01518, EC 5.4.2.11). Catalysed by 2,3-bisphosphoglycerate-dependent phosphoglycerate mutase: gpmA (O1V66_12010); 2,3-bisphosphoglycerate-dependent phosphoglycerate mutase: gpmB (O1V66_14720).

The pathway described above: Glycine, serine and threonine metabolism - Rouxiella chamberiensis
KEGG pathway rcb00260
Class: Metabolism > Amino acid metabolism

[Modules complete in this genome]
* Serine biosynthesis, glycerate-3P => serine (M00020)
* Betaine biosynthesis, choline => betaine (M00555)
* Glycine cleavage system (M00621)
